Purine nucleoside salvage in Mycolicibacterium vaccae ATCC 25954

Class: Purine metabolism. Proteins placed by automatic annotation (unreviewed entries).

Member: purine-nucleoside phosphorylase (EC 2.4.2.1). Genes: MVAC_20573 (K0V748)
  a purine 2'-deoxy-D-ribonucleoside + phosphate = a purine nucleobase + 2-deoxy-alpha-D-ribose 1-phosphate [RHEA:36431]
